Lactococcus garvieae ATCC 49156
===============================

Carbohydrate-active enzymes of this genome, by CAZy family (locus or protein name [GenBank protein]).
Taxonomy ID: 420889
Lineage: cellular organisms; Bacteria; Bacillati; Bacillota; Bacilli; Lactobacillales; Streptococcaceae; Lactococcus; Lactococcus garvieae
Glycoside Hydrolases (GH) in 32 proteins; GlycosylTransferases (GT) in 26 proteins; Carbohydrate Esterases (CE) in 3 proteins; Auxiliary Activitys (AA) in 1 proteins; Carbohydrate-Binding Modules (CBM) in 5 proteins

GH1 (7): LCGT_0292 [BAK57805.1]; LCGT_1644 [BAK59157.1]; LCGT_0291 [BAK57804.1]; LCGT_0473 [BAK57986.1]; LCGT_0795 [BAK58308.1]; LCGT_0933 [BAK58446.1]; LCGT_1645 [BAK59158.1]
GH13 (4): LCGT_0500 [BAK58013.1]; LCGT_0574 [BAK58087.1]; LCGT_1173 [BAK58686.1]; LCGT_1258 [BAK58771.1]
GH18 (1): LCGT_0932 [BAK58445.1]
GH18+CBM5 (1): LCGT_0996 [BAK58509.1]
GH20 (1): LCGT_1498 [BAK59011.1]
GH23 (1): LCGT_1526 [BAK59039.1]
GH24 (1): LCGT_0295 [BAK57808.1]
GH25 (2): LCGT_0133 [BAK57646.1]; LCGT_1278 [BAK58791.1]
GH38 (3): LCGT_0573 [BAK58086.1]; LCGT_0793 [BAK58306.1]; LCGT_0930 [BAK58443.1]
GH65 (1): LCGT_0501 [BAK58014.1]
GH73 (3): LCGT_1052 [BAK58565.1]; LCGT_1276 [BAK58789.1]; LCGT_1642 [BAK59155.1]
GH73+CBM50+CBM50 (1): LCGT_0330 [BAK57843.1]
GH125 (1): LCGT_0931 [BAK58444.1]
GH170 (2): LCGT_0557 [BAK58070.1]; LCGT_0874 [BAK58387.1]
GT2 (10): LCGT_0122 [BAK57635.1]; LCGT_0115 [BAK57628.1]; LCGT_0124 [BAK57637.1]; LCGT_0125 [BAK57638.1]; LCGT_0521 [BAK58034.1]; LCGT_0890 [BAK58403.1]; LCGT_1554 [BAK59067.1]; LCGT_1894 [BAK59407.1]; LCGT_0119 [BAK57632.1]; LCGT_0127 [BAK57640.1]
GT4 (6): LCGT_1838 [BAK59351.1]; LCGT_0114 [BAK57627.1]; LCGT_1839 [BAK59352.1]; LCGT_0107 (fragment) [BAK57620.1]; LCGT_0108 (fragment) [BAK57621.1]; LCGT_1239 (fragment) [BAK58752.1]
GT5 (1): LCGT_1452 [BAK58965.1]
GT28 (1): LCGT_0434 [BAK57947.1]
GT35 (1): LCGT_1451 [BAK58964.1]
GT51 (4): LCGT_0145 [BAK57658.1]; LCGT_0257 [BAK57770.1]; LCGT_0297 [BAK57810.1]; LCGT_0332 [BAK57845.1]
GT113 (1): LCGT_0128 [BAK57641.1]
GT119 (2): LCGT_0359 [BAK57872.1]; LCGT_1352 [BAK58865.1]
CE4 (1): LCGT_1502 [BAK59015.1]
CE9 (2): LCGT_1317 [BAK58830.1]; LCGT_1470 [BAK58983.1]
AA10 (1): LCGT_0997 [BAK58510.1]
CBM34+GH13 (2): LCGT_0499 [BAK58012.1]; LCGT_1450 [BAK58963.1]
CBM48+GH13 (1): LCGT_1843 [BAK59356.1]